CTP biosynthesis via salvage pathway in Providencia alcalifaciens DSM 30120

Class: Pyrimidine metabolism. Proteins placed by automatic annotation (unreviewed entries).

Sub-pathway: CTP from cytidine
Step 1 of 3: uridine/cytidine kinase (EC 2.7.1.48). Genes: udk (PROVALCAL_03208, B6XIL3)
  cytidine + ATP = CMP + ADP + H(+) [RHEA:24674]
  uridine + ATP = UMP + ADP + H(+) [RHEA:16825]
